RNA processing > organelle machinery > RNA modification > A-to-I RNA editing
Triticum dicoccoides, MapMan bin assignment (PLAZA 5.0)

Identifier: 16.11.3.4
Parent bin: RNA processing > organelle machinery > RNA modification
Child terms with annotated genes: RNA processing > organelle machinery > RNA modification > A-to-I RNA editing > chloroplast-tRNA adenosine deaminase (2)

RNA processing > organelle machinery > RNA modification > A-to-I RNA editing > chloroplast-tRNA adenosine deaminase (2):
LOC119337462, LOC119330730
